Oxidative phosphorylation in Naumovozyma castellii
Subsystem of ecModel_batch_curated (Yeast-Species-GEMs, ec_Naumovozyma_castellii_GEM), a genome-scale metabolic model of Naumovozyma castellii. It holds 15 reactions and 47 genes.

1. ATPase, cytosolic, EC 3.6.1.5, 3.6.3.6
   ATP [cytoplasm] + H2O [cytoplasm] => ADP [cytoplasm] + H+ [extracellular] + phosphate [cytoplasm]
   Genes: G0VJR3_NAUCC

2. inorganic diphosphatase, EC 3.6.1.1
   diphosphate + H2O => H+ + 2 phosphate  (cytoplasm)
   Genes: G0VFE3_NAUCC

3. inorganic diphosphatase, EC 3.6.1.1
   diphosphate + H2O => H+ + 2 phosphate  (mitochondrion)
   Genes: G0VC35_NAUCC

4. V-ATPase, Golgi, EC 3.1.-.-, 3.6.3.14
   ATP [cytoplasm] + H+ [cytoplasm] + H2O [cytoplasm] => ADP [cytoplasm] + 2 H+ [Golgi] + phosphate [cytoplasm]
   Genes: (G0V8Z3_NAUCC and G0V7E2_NAUCC and G0V8H5_NAUCC and G0V5L4_NAUCC and G0V6Y3_NAUCC and G0V5E9_NAUCC and G0VJE8_NAUCC and G0VKZ9_NAUCC and G0VB05_NAUCC and G0VHX6_NAUCC and G0V982_NAUCC) or (G0V8Z3_NAUCC and G0V7E2_NAUCC and G0V8H5_NAUCC and G0V5L4_NAUCC and G0V6Y3_NAUCC and G0V5E9_NAUCC and G0VJE8_NAUCC and G0VKZ9_NAUCC and G0V7D3_NAUCC and G0VHX6_NAUCC and G0V982_NAUCC)

5. V-ATPase, vacuole, EC 3.1.-.-, 3.6.3.14
   ATP [cytoplasm] + H+ [cytoplasm] + H2O [cytoplasm] => ADP [cytoplasm] + 2 H+ [vacuole] + phosphate [cytoplasm]
   Genes: (G0V8Z3_NAUCC and G0V7E2_NAUCC and G0V8H5_NAUCC and G0V5L4_NAUCC and G0V6Y3_NAUCC and G0V5E9_NAUCC and G0VJE8_NAUCC and G0VKZ9_NAUCC and G0VB05_NAUCC and G0VHX6_NAUCC and G0V982_NAUCC) or (G0V8Z3_NAUCC and G0V7E2_NAUCC and G0V8H5_NAUCC and G0V5L4_NAUCC and G0V6Y3_NAUCC and G0V5E9_NAUCC and G0VJE8_NAUCC and G0VKZ9_NAUCC and G0V7D3_NAUCC and G0VHX6_NAUCC and G0V982_NAUCC)

6. ATP synthase (arm)
   ADP [mitochondrion] + 3 H+ [cytoplasm] + phosphate [mitochondrion] => pmet_r_0226 [mitochondrion]
   Genes: (G0VFP2_NAUCC and G0VK13_NAUCC and G0VJS0_NAUCC and G0VGX6_NAUCC and G0VIL6_NAUCC and G0VJH4_NAUCC and G0VGA9_NAUCC and G0V6T8_NAUCC and G0VCI6_NAUCC) or (G0VFP2_NAUCC and G0VK13_NAUCC and G0VJS0_NAUCC and G0VGX6_NAUCC and G0VKD1_NAUCC and G0VIL6_NAUCC and G0VJH4_NAUCC and G0VGA9_NAUCC and G0VKU2_NAUCC and G0V6T8_NAUCC and G0VFE1_NAUCC and G0VCI6_NAUCC)

7. ATP synthase (No1)
   pmet_r_0226 [mitochondrion] + 2.8842e-07 prot_G0V6T8 [cytoplasm] + 2.8842e-07 prot_G0VCI6 [cytoplasm] + 2.8842e-07 prot_G0VFP2 [cytoplasm] + 2.8842e-07 prot_G0VGA9 [cytoplasm] + 2.8842e-07 prot_G0VGX6 [cytoplasm] + 2.8842e-07 prot_G0VIL6 [cytoplasm] + 2.8842e-07 prot_G0VJH4 [cytoplasm] + 2.8842e-07 prot_G0VJS0 [cytoplasm] + 2.8842e-07 prot_G0VK13 [cytoplasm] => ATP [mitochondrion] + 2 H+ [mitochondrion] + H2O [mitochondrion]
   Genes: G0VFP2_NAUCC and G0VK13_NAUCC and G0VJS0_NAUCC and G0VGX6_NAUCC and G0VIL6_NAUCC and G0VJH4_NAUCC and G0VGA9_NAUCC and G0V6T8_NAUCC and G0VCI6_NAUCC

8. ATP synthase (No2)
   pmet_r_0226 [mitochondrion] + 2.8842e-07 prot_G0V6T8 [cytoplasm] + 2.8842e-07 prot_G0VCI6 [cytoplasm] + 2.8842e-07 prot_G0VFP2 [cytoplasm] + 2.8842e-07 prot_G0VGA9 [cytoplasm] + 2.8842e-07 prot_G0VGX6 [cytoplasm] + 2.8842e-07 prot_G0VIL6 [cytoplasm] + 2.8842e-07 prot_G0VJH4 [cytoplasm] + 2.8842e-07 prot_G0VJS0 [cytoplasm] + 2.8842e-07 prot_G0VK13 [cytoplasm] + 2.8842e-07 prot_G0VFE1 [cytoplasm] + 2.8842e-07 prot_G0VKD1 [cytoplasm] + 2.8842e-07 prot_G0VKU2 [cytoplasm] => ATP [mitochondrion] + 2 H+ [mitochondrion] + H2O [mitochondrion]
   Genes: G0VFP2_NAUCC and G0VK13_NAUCC and G0VJS0_NAUCC and G0VGX6_NAUCC and G0VKD1_NAUCC and G0VIL6_NAUCC and G0VJH4_NAUCC and G0VGA9_NAUCC and G0VKU2_NAUCC and G0V6T8_NAUCC and G0VFE1_NAUCC and G0VCI6_NAUCC

9. Heme O synthase (No1)
   farnesyl diphosphate [mitochondrion] + ferroheme b [mitochondrion] + H2O [mitochondrion] + 8.4175e-05 prot_G0VC94 [cytoplasm] => diphosphate [mitochondrion] + heme o [mitochondrion]
   Genes: G0VC94_NAUCC

10. ferrocytochrome-c:oxygen oxidoreductase (arm)
   ferrocytochrome c + 1.266 H+ + 0.25 oxygen => pmet_r_0438  (mitochondrion)
   Genes: (G0VE69_NAUCC and G0V5T0_NAUCC and G0VBM7_NAUCC and G0V5P7_NAUCC and G0VA54_NAUCC and G0VCD3_NAUCC) or (NCAS0D04760 [G0VER6_NAUCC] and G0V5T0_NAUCC and G0VBM7_NAUCC and G0V5P7_NAUCC and G0VA54_NAUCC and G0VCD3_NAUCC)

11. ferrocytochrome-c:oxygen oxidoreductase (No1)
   pmet_r_0438 [mitochondrion] + 2.3148e-05 prot_G0V5P7 [cytoplasm] + 2.3148e-05 prot_G0V5T0 [cytoplasm] + 2.3148e-05 prot_G0VA54 [cytoplasm] + 2.3148e-05 prot_G0VBM7 [cytoplasm] + 2.3148e-05 prot_G0VCD3 [cytoplasm] + 2.3148e-05 prot_G0VE69 [cytoplasm] => ferricytochrome c [mitochondrion] + 0.633 H+ [cytoplasm] + 0.5 H2O [mitochondrion]
   Genes: G0VE69_NAUCC and G0V5T0_NAUCC and G0VBM7_NAUCC and G0V5P7_NAUCC and G0VA54_NAUCC and G0VCD3_NAUCC

12. ubiquinol:ferricytochrome c reductase (No1)
   2 ferricytochrome c [mitochondrion] + 1.266 H+ [mitochondrion] + ubiquinol-6 [mitochondrion] + 2.6838e-06 prot_G0VHJ4 [cytoplasm] + 2.6838e-06 prot_G0V545 [cytoplasm] + 2.6838e-06 prot_G0V6F5 [cytoplasm] + 2.6838e-06 prot_G0V998 [cytoplasm] + 2.6838e-06 prot_G0V9D9 [cytoplasm] + 2.6838e-06 prot_G0VHI3 [cytoplasm] + 2.6838e-06 prot_G0VHQ0 [cytoplasm] + 2.6838e-06 prot_G0VKC0 [cytoplasm] => 2 ferrocytochrome c [mitochondrion] + 2.532 H+ [cytoplasm] + ubiquinone-6 [mitochondrion]
   Genes: G0V998_NAUCC and G0V545_NAUCC and G0VHI3_NAUCC and G0VHJ4_NAUCC and G0V6F5_NAUCC and G0VKC0_NAUCC and G0VHQ0_NAUCC and G0V9D9_NAUCC

13. ferrocytochrome-c:oxygen oxidoreductase (No2)
   pmet_r_0438 [mitochondrion] + 2.3148e-05 prot_G0V5P7 [cytoplasm] + 2.3148e-05 prot_G0V5T0 [cytoplasm] + 2.3148e-05 prot_G0VA54 [cytoplasm] + 2.3148e-05 prot_G0VBM7 [cytoplasm] + 2.3148e-05 prot_G0VCD3 [cytoplasm] + 2.3148e-05 prot_G0VER6 [cytoplasm] => ferricytochrome c [mitochondrion] + 0.633 H+ [cytoplasm] + 0.5 H2O [mitochondrion]
   Genes: NCAS0D04760 [G0VER6_NAUCC] and G0V5T0_NAUCC and G0VBM7_NAUCC and G0V5P7_NAUCC and G0VA54_NAUCC and G0VCD3_NAUCC

14. succinate dehydrogenase (ubiquinone-6) (No1)
   succinate [mitochondrion] + ubiquinone-6 [mitochondrion] + 1.6633e-06 prot_G0V686 [cytoplasm] + 1.6633e-06 prot_G0VBS2 [cytoplasm] + 1.6633e-06 prot_G0VDL6 [cytoplasm] + 1.6633e-06 prot_G0VGU5 [cytoplasm] => fumarate [mitochondrion] + ubiquinol-6 [mitochondrion]
   Genes: G0VBS2_NAUCC and G0VGU5_NAUCC and G0V686_NAUCC and G0VDL6_NAUCC

15. succinate dehydrogenase (ubiquinone-6) (reversible) (No1)
   fumarate [mitochondrion] + ubiquinol-6 [mitochondrion] + 4.6296e-06 prot_G0V686 [cytoplasm] + 4.6296e-06 prot_G0VBS2 [cytoplasm] + 4.6296e-06 prot_G0VDL6 [cytoplasm] + 4.6296e-06 prot_G0VGU5 [cytoplasm] => succinate [mitochondrion] + ubiquinone-6 [mitochondrion]
   Genes: G0VBS2_NAUCC and G0VGU5_NAUCC and G0V686_NAUCC and G0VDL6_NAUCC